Organism: Tripterygium wilfordii
Source: MapMan bin assignment (PLAZA 5.0)

Genes assigned to this bin (1):
- TWI74G0096

MapMan bin: Protein translocation > chloroplast > thylakoid membrane SRP insertion system > SRP43-SRP54 transit complex > component cpSRP54
Identifier: 23.1.7.3.2
Parent bin: Protein translocation > chloroplast > thylakoid membrane SRP insertion system > SRP43-SRP54 transit complex
